UDP-alpha-D-glucuronate biosynthesis in Roseovarius azorensis

Class: Nucleotide-sugar biosynthesis. Proteins placed by automatic annotation (unreviewed entries).

Sub-pathway: UDP-alpha-D-glucuronate from UDP-alpha-D-glucose
Step 1 of 1: UDP-glucose 6-dehydrogenase (EC 1.1.1.22). Genes: SAMN05443999_105111 (A0A1H7PWU2)
  UDP-alpha-D-glucose + 2 NAD(+) + H2O = UDP-alpha-D-glucuronate + 2 NADH + 3 H(+) [RHEA:23596]
